Epigenetic regulation of gene expression

Organism: Sus scrofa
Source: Reactome R-SSC-212165; GO: epigenetic regulation of gene expression (GO:0040029)

Inferred computationally, by protein orthology, from the curated human pathway; names of forms and residue numbers follow that pathway's proteins.

Part of: Gene expression (Transcription)
Contains the pathways:
- Oxidative demethylation of DNA
- Negative epigenetic regulation of rRNA expression
- Epigenetic regulation by WDR5-containing histone modifying complexes
- Regulation of endogenous retroelements
- PRC2 methylates histones and DNA
- Positive epigenetic regulation of rRNA expression

References, PMID: 29385767, 12610534, 35307201

Participating genes (sub-pathways included) (145): A0A287A520, A0A287B4F4, A0A5G2QFV9, A0A5G2R286, A0A5G2RF71, A0A8W4F9T2, A0A8W4FAQ8, A0A8W4FCQ5, AEBP2, AJUBA, AKAP8L, ASH2L, ATF7IP, BAZ1B, BOD1L1, CBX5, CCNC, CDK8, CREBBP, CXXC1, DDX21, DEK, DNMT1, DNMT3A, DNMT3B, EED, EP300, EPOP, EZH1, EZH2, EZHIP, GPS2, H2AB2, H2AC14, H2AC18, H2AC20, H2AC6, H2AC8, H2AJ, H2AX, H2AZ2, H2BC11, H2BC12, H2BC21, H2BC26, H2BC5, H2BC8, H3-3A, H3C14, H3C4, H4C11, HCFC1, HCFC2, HDAC3, JARID2, KAT2A, KAT2B, KMT2A, KMT2B, KMT2C, LOC100155267, LOC100519853, LOC100520720, LOC106506965, LOC110261296, LOC110261320, LOC110262090, MED1, MED10, MED12, MED13, MED14, MED16, MED17, MED20, MED23, MED24, MED27, MED30, MED31, MED4, MED6, MEN1, MORC2, MTF2, MYBBP1A, MYO1C, NCOA1, NCOA2, NCOA3, NCOR1, NCOR2, PAGR1, PAXIP1, PHF1, PHF19, POLR1A, POLR1B, POLR1C, POLR1E, POLR1F, POLR1G, POLR2E, POLR2F, POLR2H, POLR2K, POLR2L, PPARGC1A, PPARGC1B, PPHLN1, PSIP1, Q197W4, RB1, RBBP5, RBBP7, RRP8, RXRA, SETD1A, SETD1B, SETDB1, SF3B1, SIRT1, SMARCA5, SUV39H1, SUZ12, TAF1A, TAF1B, TAF1C, TAF1D, TASOR, TASP1, TBL1X, TBL1XR1, TDG, TRIM28, WDR5, WDR82, ZNF215, ZNF3, ZNF317, ZNF33B, ZNF383, ZNF454, ZNF555, ZNF74